Organism: Rhipidura dahli. Proteins placed by automatic annotation (unreviewed entries).

Sub-pathway: D-fructose 6-phosphate from N-acetylneuraminate
Step 4 of 5: N-acetylglucosamine-6-phosphate deacetylase (EC 3.5.1.25). Genes: Amdhd2 (RHIDAH_R01004, A0A7K9VX50)
  N-acetyl-D-glucosamine 6-phosphate + H2O = D-glucosamine 6-phosphate + acetate [RHEA:22936]

Pathway: N-acetylneuraminate degradation (amino-sugar metabolism) in Rhipidura dahli.
